Citrate cycle (TCA cycle) - Allosaccharopolyspora coralli
KEGG pathway sace00020
Organism: Allosaccharopolyspora coralli (Prokaryotes > Bacteria > Actinomycetota > Allosaccharopolyspora)
Projected from a reference pathway through KEGG orthologs, so not all of it need apply to this organism.
Class: Metabolism > Carbohydrate metabolism

The citrate cycle (TCA cycle, Krebs cycle) is an important aerobic pathway for the final steps of the oxidation of carbohydrates and fatty acids. The cycle starts with acetyl-CoA, the activated form of acetate, derived from glycolysis and pyruvate oxidation for carbohydrates and from beta oxidation of fatty acids. The two-carbon acetyl group in acetyl-CoA is transferred to the four-carbon compound of oxaloacetate to form the six-carbon compound of citrate. In a series of reactions two carbons in citrate are oxidized to CO2 and the reaction pathway supplies NADH for use in the oxidative phosphorylation and other metabolic processes. The pathway also supplies important precursor metabolites including 2-oxoglutarate. At the end of the cycle the remaining four-carbon part is transformed back to oxaloacetate. According to the genome sequence data, many organisms seem to lack genes for the full cycle, but contain genes for specific segments.

Citrate cycle (TCA cycle, Krebs cycle) (module M00009, complete in this genome)
Step 1: Acetyl-CoA + Oxaloacetate <=> Citrate. Citrate + CoA <=> Acetyl-CoA + H2O + Oxaloacetate (R00351, EC 2.3.3.1). Catalysed by citrate synthase: GIY23_02620, GIY23_02675.
Step 2: Citrate <=> Isocitrate. Citrate <=> cis-Aconitate + H2O (R01325, EC 4.2.1.3). Catalysed by aconitate hydratase: GIY23_10665, acnA (GIY23_10405). Then: Isocitrate <=> cis-Aconitate + H2O (R01900, EC 4.2.1.3). Catalysed by aconitate hydratase: GIY23_10665, acnA. Alternatively: Citrate <=> Isocitrate (R01324, EC 4.2.1.3). Catalysed by aconitate hydratase: GIY23_10665, acnA.
Step 3: Isocitrate => 2-Oxoglutarate. Isocitrate + NADP+ <=> Oxalosuccinate + NADPH + H+ (R01899, EC 1.1.1.42). Catalysed by isocitrate dehydrogenase: GIY23_19580. Then: Oxalosuccinate <=> 2-Oxoglutarate + CO2 (R00268, EC 1.1.1.42). Catalysed by isocitrate dehydrogenase: GIY23_19580. Alternatively: Isocitrate + NADP+ <=> 2-Oxoglutarate + CO2 + NADPH + H+ (R00267, EC 1.1.1.42). Catalysed by isocitrate dehydrogenase: GIY23_19580.
Step 4: 2-Oxoglutarate + Enzyme N6-(lipoyl)lysine => [Dihydrolipoyllysine-residue succinyltransferase] S-succinyldihydrolipoyllysine. 2-Oxoglutarate + Thiamin diphosphate <=> 3-Carboxy-1-hydroxypropyl-ThPP + CO2 (R00621, EC 1.2.4.2). Catalysed by multifunctional 2-oxoglutarate metabolism enzyme: GIY23_18465. Then: 3-Carboxy-1-hydroxypropyl-ThPP + Enzyme N6-(lipoyl)lysine <=> [Dihydrolipoyllysine-residue succinyltransferase] S-succinyldihydrolipoyllysine + Thiamin diphosphate (R03316, EC 1.2.4.2). Catalysed by multifunctional 2-oxoglutarate metabolism enzyme: GIY23_18465. Alternatively: 2-Oxoglutarate + Enzyme N6-(lipoyl)lysine <=> [Dihydrolipoyllysine-residue succinyltransferase] S-succinyldihydrolipoyllysine + CO2 (R01700, EC 1.2.4.2). Catalysed by multifunctional 2-oxoglutarate metabolism enzyme: GIY23_18465.
Step 5: [Dihydrolipoyllysine-residue succinyltransferase] S-succinyldihydrolipoyllysine <=> Succinyl-CoA + Enzyme N6-(dihydrolipoyl)lysine. Succinyl-CoA + Enzyme N6-(dihydrolipoyl)lysine <=> CoA + [Dihydrolipoyllysine-residue succinyltransferase] S-succinyldihydrolipoyllysine (R02570, EC 2.3.1.61). Catalysed by multifunctional 2-oxoglutarate metabolism enzyme: GIY23_18465.
Step 6: Enzyme N6-(dihydrolipoyl)lysine <=> Enzyme N6-(lipoyl)lysine. Enzyme N6-(dihydrolipoyl)lysine + NAD+ <=> Enzyme N6-(lipoyl)lysine + NADH + H+ (R07618, EC 1.8.1.4). Catalysed by dihydrolipoyl dehydrogenase: lpdA (GIY23_15780), lpdA (GIY23_07495).
  Alternative to steps 4-5: 2-Oxoglutarate <=> Succinyl-CoA. 2 Reduced ferredoxin + Succinyl-CoA + CO2 + 2 H+ <=> 2 Oxidized ferredoxin + 2-Oxoglutarate + CoA (R01197, EC 1.2.7.11, 1.2.7.3). Catalysed by 2-oxoglutarate/2-oxoacid ferredoxin oxidoreductase subunit alpha: GIY23_13105; 2-oxoglutarate/2-oxoacid ferredoxin oxidoreductase subunit beta: GIY23_13100.
Step 7: Succinyl-CoA <=> Succinate. ATP + Succinate + CoA <=> ADP + Orthophosphate + Succinyl-CoA (R00405, EC 6.2.1.5). Catalysed by succinyl-CoA synthetase alpha subunit: sucD (GIY23_19695); succinyl-CoA synthetase beta subunit: sucC (GIY23_19700).
Step 8: Succinate <=> Fumarate. Quinone + Succinate <=> Hydroquinone + Fumarate (R02164, EC 1.3.5.1). Catalysed by succinate dehydrogenase flavoprotein subunit: GIY23_19390, GIY23_05225; succinate dehydrogenase iron-sulfur subunit: sdhB (GIY23_19395), GIY23_05230; succinate dehydrogenase cytochrome b subunit: sdhC (GIY23_19380); succinate dehydrogenase membrane anchor subunit: GIY23_19385.
Step 9: Fumarate <=> (S)-Malate. (S)-Malate <=> Fumarate + H2O (R01082, EC 4.2.1.2). Catalysed by fumarate hydratase, class I: GIY23_08000; fumarate hydratase, class II: GIY23_03895.
Step 10: (S)-Malate <=> Oxaloacetate. (S)-Malate + NAD+ <=> Oxaloacetate + NADH + H+ (R00342, EC 1.1.1.37). Catalysed by malate dehydrogenase: GIY23_10815.

Pyruvate oxidation, pyruvate => acetyl-CoA (module M00307, complete in this genome)
Step 1: Pyruvate + Thiamin diphosphate => 2-(alpha-Hydroxyethyl)thiamine diphosphate. Pyruvate + Thiamin diphosphate <=> 2-(alpha-Hydroxyethyl)thiamine diphosphate + CO2 (R00014, EC 1.2.4.1). Catalysed by pyruvate dehydrogenase E1 component subunit alpha: pdhA (GIY23_15775); pyruvate dehydrogenase E1 component subunit beta: GIY23_15770; pyruvate dehydrogenase E1 component: aceE (GIY23_07170).
Step 2: 2-(alpha-Hydroxyethyl)thiamine diphosphate + Enzyme N6-(lipoyl)lysine <=> [Dihydrolipoyllysine-residue acetyltransferase] S-acetyldihydrolipoyllysine + Thiamin diphosphate (R03270, EC 1.2.4.1). Catalysed by pyruvate dehydrogenase E1 component subunit alpha: pdhA; pyruvate dehydrogenase E1 component subunit beta: GIY23_15770; pyruvate dehydrogenase E1 component: aceE.
Step 3: [Dihydrolipoyllysine-residue acetyltransferase] S-acetyldihydrolipoyllysine <=> Acetyl-CoA + Enzyme N6-(dihydrolipoyl)lysine. Acetyl-CoA + Enzyme N6-(dihydrolipoyl)lysine <=> CoA + [Dihydrolipoyllysine-residue acetyltransferase] S-acetyldihydrolipoyllysine (R02569, EC 2.3.1.12). Catalysed by pyruvate dehydrogenase E2 component (dihydrolipoyllysine-residue acetyltransferase): GIY23_15765, sucB (GIY23_07490).
  Alternative to steps 1-3: Pyruvate => Acetyl-CoA. Pyruvate + CoA + NAD+ <=> Acetyl-CoA + CO2 + NADH + H+ (R00209, EC 1.2.1.104). Catalysed by pyruvate dehydrogenase E1 component subunit alpha: pdhA; pyruvate dehydrogenase E1 component subunit beta: GIY23_15770; pyruvate dehydrogenase E1 component: aceE; dihydrolipoyl dehydrogenase: lpdA; pyruvate dehydrogenase E2 component (dihydrolipoyllysine-residue acetyltransferase): GIY23_15765, sucB. Alternatively: 2 Reduced ferredoxin + Acetyl-CoA + CO2 + 2 H+ <=> 2 Oxidized ferredoxin + Pyruvate + CoA (R01196, EC 1.2.7.11). Catalysed by 2-oxoglutarate/2-oxoacid ferredoxin oxidoreductase subunit alpha: GIY23_13105; 2-oxoglutarate/2-oxoacid ferredoxin oxidoreductase subunit beta: GIY23_13100.
Step 4: Enzyme N6-(dihydrolipoyl)lysine <=> Enzyme N6-(lipoyl)lysine. Reaction R07618 (lpdA), as in step 6 of module M00009.

Further reactions
  Oxaloacetate => Phosphoenolpyruvate. GTP + Oxaloacetate <=> GDP + Phosphoenolpyruvate + CO2 (R00431, EC 4.1.1.32). Catalysed by phosphoenolpyruvate carboxykinase (GTP): GIY23_22120.
  Oxaloacetate => Phosphoenolpyruvate. ITP + Oxaloacetate <=> IDP + Phosphoenolpyruvate + CO2 (R00726, EC 4.1.1.32). Catalysed by phosphoenolpyruvate carboxykinase (GTP): GIY23_22120.
  Pyruvate => Oxaloacetate. ATP + Pyruvate + HCO3- <=> ADP + Orthophosphate + Oxaloacetate (R00344, EC 6.4.1.1). Catalysed by pyruvate carboxylase: GIY23_17490.

Compounds on the reference map, across all species
Pyruvate; Acetyl-CoA; 2-Oxoglutarate; Oxaloacetate; Succinate; Thiamin diphosphate; Phosphoenolpyruvate; Succinyl-CoA; Fumarate; (S)-Malate; Citrate; Isocitrate; cis-Aconitate; 2-(alpha-Hydroxyethyl)thiamine diphosphate; Oxalosuccinate; 3-Carboxy-1-hydroxypropyl-ThPP; Enzyme N6-(lipoyl)lysine; Enzyme N6-(dihydrolipoyl)lysine; [Dihydrolipoyllysine-residue succinyltransferase] S-succinyldihydrolipoyllysine; [Dihydrolipoyllysine-residue acetyltransferase] S-acetyldihydrolipoyllysine

Modules complete in this genome
  Citrate cycle, first carbon oxidation, oxaloacetate => 2-oxoglutarate (M00010)
  Citrate cycle, second carbon oxidation, 2-oxoglutarate => oxaloacetate (M00011)
  Gluconeogenesis, oxaloacetate => fructose-6P (M00003)
  Citrate cycle (TCA cycle, Krebs cycle) (M00009)
  Pyruvate oxidation, pyruvate => acetyl-CoA (M00307)

Related pathways
  Glycolysis / Gluconeogenesis; Ascorbate and aldarate metabolism; Fatty acid biosynthesis; Fatty acid degradation; Oxidative phosphorylation; Arginine biosynthesis; Alanine, aspartate and glutamate metabolism; Valine, leucine and isoleucine degradation; Tyrosine metabolism; D-Amino acid metabolism; Glyoxylate and dicarboxylate metabolism
